A KEGG organism pathway
Organism: Kutzneria sp. CA-103260 (Prokaryotes > Bacteria > Actinomycetota > Kutzneria)
Projected from a reference pathway through KEGG orthologs, so not all of it need apply to this organism.

Reaction sequence 1
1. Pyruvate + Thiamin diphosphate => 2-(alpha-Hydroxyethyl)thiamine diphosphate. Pyruvate + Thiamin diphosphate <=> 2-(alpha-Hydroxyethyl)thiamine diphosphate + CO2 (R00014, EC 1.2.4.1). Catalysed by pyruvate dehydrogenase E1 component: aceE_1 (JJ691_42520), aceE_2 (JJ691_55980).
2. 2-(alpha-Hydroxyethyl)thiamine diphosphate + Enzyme N6-(lipoyl)lysine <=> [Dihydrolipoyllysine-residue acetyltransferase] S-acetyldihydrolipoyllysine + Thiamin diphosphate (R03270, EC 1.2.4.1). Catalysed by pyruvate dehydrogenase E1 component: aceE_1, aceE_2.
3. [Dihydrolipoyllysine-residue acetyltransferase] S-acetyldihydrolipoyllysine <=> Acetyl-CoA + Enzyme N6-(dihydrolipoyl)lysine. Acetyl-CoA + Enzyme N6-(dihydrolipoyl)lysine <=> CoA + [Dihydrolipoyllysine-residue acetyltransferase] S-acetyldihydrolipoyllysine (R02569, EC 2.3.1.12). Catalysed by pyruvate dehydrogenase E2 component (dihydrolipoyllysine-residue acetyltransferase): pdhC_1 (JJ691_11840), sucB (JJ691_55470).
Alternative to steps 1-3: Pyruvate => Acetyl-CoA. Pyruvate + CoA + NAD+ <=> Acetyl-CoA + CO2 + NADH + H+ (R00209, EC 1.2.1.104). Catalysed by pyruvate dehydrogenase E1 component: aceE_1, aceE_2; dihydrolipoyl dehydrogenase: pdhD_2 (JJ691_55460), pdhD_4 (JJ691_58350); pyruvate dehydrogenase E2 component (dihydrolipoyllysine-residue acetyltransferase): pdhC_1, sucB. Alternatively: 2 Reduced ferredoxin + Acetyl-CoA + CO2 + 2 H+ <=> 2 Oxidized ferredoxin + Pyruvate + CoA (R01196, EC 1.2.7.11). Catalysed by 2-oxoglutarate/2-oxoacid ferredoxin oxidoreductase subunit alpha: korA (JJ691_83350); 2-oxoglutarate/2-oxoacid ferredoxin oxidoreductase subunit beta: korB (JJ691_83340).
4. Enzyme N6-(dihydrolipoyl)lysine <=> Enzyme N6-(lipoyl)lysine. Enzyme N6-(dihydrolipoyl)lysine + NAD+ <=> Enzyme N6-(lipoyl)lysine + NADH + H+ (R07618, EC 1.8.1.4). Catalysed by dihydrolipoyl dehydrogenase: pdhD_2, pdhD_4.

Further reactions
Pyruvate <=> Phosphoenolpyruvate. ATP + Pyruvate + Orthophosphate <=> AMP + Phosphoenolpyruvate + Diphosphate (R00206, EC 2.7.9.1). Catalysed by pyruvate, orthophosphate dikinase: JJ691_37960.
Acetyl phosphate <=> Acetate. ATP + Acetate <=> ADP + Acetyl phosphate (R00315, EC 2.7.2.1). Catalysed by acetate kinase: ackA (JJ691_17540).
Oxaloacetate <=> (S)-Malate. (S)-Malate + NAD+ <=> Oxaloacetate + NADH + H+ (R00342, EC 1.1.1.37). Catalysed by malate dehydrogenase: JJ691_85600.
Pyruvate <=> Phosphoenolpyruvate. ATP + Pyruvate + H2O <=> AMP + Phosphoenolpyruvate + Orthophosphate (R00199, EC 2.7.9.2). Catalysed by pyruvate, water dikinase: JJ691_17850, JJ691_18320.
Phosphoenolpyruvate => Pyruvate. ATP + Pyruvate <=> ADP + Phosphoenolpyruvate (R00200, EC 2.7.1.40). Catalysed by pyruvate kinase: pyk (JJ691_95880).
Acetyl phosphate => Acetate. Acetyl phosphate + H2O <=> Acetate + Orthophosphate (R00317, EC 3.6.1.7). Catalysed by acylphosphatase: acyP (JJ691_92600).
Acetate <=> Acetyl adenylate. ATP + Acetate <=> Diphosphate + Acetyl adenylate (R00316, EC 6.2.1.1). Catalysed by acetyl-CoA synthetase: acs_2 (JJ691_28770), acs_3 (JJ691_59800), acs_4 (JJ691_74790).
Acetyl adenylate <=> Acetyl-CoA. Acetyl adenylate + CoA <=> AMP + Acetyl-CoA (R00236, EC 6.2.1.1). Catalysed by acetyl-CoA synthetase: acs_2, acs_3, acs_4.
Acetyl-CoA => Acetoacetyl-CoA. 2 Acetyl-CoA <=> CoA + Acetoacetyl-CoA (R00238, EC 2.3.1.9). Catalysed by acetyl-CoA C-acetyltransferase: JJ691_04570, atoB_2 (JJ691_41170), atoB_3 (JJ691_69330), atoB_4 (JJ691_79160), JJ691_88830, atoB_5 (JJ691_90460).
Acetyl-CoA => (S)-Malate. (S)-Malate + CoA <=> Acetyl-CoA + H2O + Glyoxylate (R00472, EC 2.3.3.9). Catalysed by malate synthase: aceB_1 (JJ691_02150), aceB_2 (JJ691_47240).
(S)-Malate <=> Pyruvate. (S)-Malate + NAD+ <=> Pyruvate + CO2 + NADH + H+ (R00214, EC 1.1.1.38). Catalysed by malate dehydrogenase (oxaloacetate-decarboxylating): JJ691_48630, sfcA (JJ691_72590), JJ691_87820.
Pyruvate => Oxaloacetate. ATP + Pyruvate + HCO3- <=> ADP + Orthophosphate + Oxaloacetate (R00344, EC 6.4.1.1). Catalysed by pyruvate carboxylase: pyc (JJ691_92320).
Pyruvate => Acetate. Pyruvate + Ubiquinone + H2O <=> Acetate + Ubiquinol + CO2 (R03145, EC 1.2.5.1). Catalysed by pyruvate dehydrogenase (quinone): poxB (JJ691_24140).
Acetyl-CoA => Malonyl-CoA. ATP + Acetyl-CoA + HCO3- <=> ADP + Orthophosphate + Malonyl-CoA (R00742, EC 6.4.1.2). Catalysed by acetyl-CoA carboxylase biotin carboxyl carrier protein: JJ691_87670; acetyl-CoA/propionyl-CoA/long-chain acyl-CoA carboxylase, biotin carboxylase, biotin carboxyl carrier protein: JJ691_86670.
Acetyl-CoA => alpha-Isopropylmalate. alpha-Isopropylmalate + CoA <=> Acetyl-CoA + 3-Methyl-2-oxobutanoic acid + H2O (R01213, EC 2.3.3.13). Catalysed by 2-isopropylmalate synthase: leuA_1 (JJ691_75270), leuA_2 (JJ691_91850).
Phosphoenolpyruvate => Pyruvate. Nucleoside triphosphate + Pyruvate <=> NDP + Phosphoenolpyruvate (R02320, EC 2.7.1.40). Catalysed by pyruvate kinase: pyk.
Oxaloacetate <=> Phosphoenolpyruvate. GTP + Oxaloacetate <=> GDP + Phosphoenolpyruvate + CO2 (R00431, EC 4.1.1.32). Catalysed by phosphoenolpyruvate carboxykinase (GTP): pckA_1 (JJ691_19610), pckA_2 (JJ691_78770).
Oxaloacetate <=> Phosphoenolpyruvate. ITP + Oxaloacetate <=> IDP + Phosphoenolpyruvate + CO2 (R00726, EC 4.1.1.32). Catalysed by phosphoenolpyruvate carboxykinase (GTP): pckA_1, pckA_2.
(S)-Malate <=> Fumarate. (S)-Malate <=> Fumarate + H2O (R01082, EC 4.2.1.2). Catalysed by fumarate hydratase, class I: JJ691_97430; fumarate hydratase, class II: fumC_1 (JJ691_48620), fumC_2 (JJ691_68980).
(S)-Lactate => Pyruvate. (S)-Lactate + 2 Ferricytochrome c <=> Pyruvate + 2 Ferrocytochrome c + 2 H+ (R00196, EC 1.1.2.3). Catalysed by L-lactate dehydrogenase (cytochrome): lldD_1 (JJ691_43950), lldD_2 (JJ691_58970).
(S)-Lactate => Acetate. (S)-Lactate + Oxygen <=> Acetate + CO2 + H2O (R00319, EC 1.13.12.4). Catalysed by lactate 2-monooxygenase: JJ691_11400, JJ691_21590.
Acetaldehyde <=> Acetyl-CoA. Acetaldehyde + CoA + NAD+ <=> Acetyl-CoA + NADH + H+ (R00228, EC 1.2.1.10). Catalysed by acetaldehyde dehydrogenase: JJ691_07880, JJ691_11980.
Acetaldehyde <=> Acetate. Acetaldehyde + NAD+ + H2O <=> Acetate + NADH + H+ (R00710, EC 1.2.1.3). Catalysed by aldehyde dehydrogenase (NAD+): JJ691_04260, JJ691_05530, JJ691_101960, JJ691_52760, JJ691_65390, JJ691_86200.
Acetaldehyde <=> Acetate. Acetaldehyde + NADP+ + H2O <=> Acetate + NADPH + H+ (R00711, EC 1.2.1.-). Catalysed by aldehyde dehydrogenase: JJ691_43400.
Ethanol <=> Acetaldehyde. Ethanol + NAD+ <=> Acetaldehyde + NADH + H+ (R00754, EC 1.1.1.1). Catalysed by alcohol dehydrogenase, propanol-preferring: JJ691_06560, JJ691_15430, adh_1 (JJ691_17910), JJ691_17990, JJ691_38510, adh_5 (JJ691_55820).
(R)-S-Lactoylglutathione => (R)-Lactate. (R)-S-Lactoylglutathione + H2O <=> Glutathione + (R)-Lactate (R01736, EC 3.1.2.6). Catalysed by hydroxyacylglutathione hydrolase: JJ691_45980.

Name of this pathway: Pyruvate metabolism - Kutzneria sp. CA-103260
KEGG pathway kut00620
Class: Metabolism > Carbohydrate metabolism

Modules complete in this genome
Pyruvate oxidation, pyruvate => acetyl-CoA (M00307)
